RNA processing > pre-mRNA splicing > spliceosome assembly and disassembly
Physcomitrium patens, MapMan bin assignment (PLAZA 5.0)

Identifier: 16.2.7
Parent bin: RNA processing > pre-mRNA splicing
Child terms with annotated genes: RNA processing > pre-mRNA splicing > spliceosome assembly and disassembly > RNA helicase activities (10); RNA processing > pre-mRNA splicing > spliceosome assembly and disassembly > assembly factor (GEMIN2) (1); RNA processing > pre-mRNA splicing > spliceosome assembly and disassembly > Intron-Lariat Spliceosome (ILS) complex (5)

RNA processing > pre-mRNA splicing > spliceosome assembly and disassembly > RNA helicase activities (10):
LOC112275943, LOC112278990, LOC112284780, Pp3c11_13480, LOC112282038, LOC112277816, LOC112283510, LOC112286866, LOC112288679, LOC112286819

RNA processing > pre-mRNA splicing > spliceosome assembly and disassembly > assembly factor (GEMIN2) (1):
LOC112295289

RNA processing > pre-mRNA splicing > spliceosome assembly and disassembly > Intron-Lariat Spliceosome (ILS) complex (5):
- LOC112274892 (septin and tuftelin-interacting protein 1 homolog 1)
- LOC112276041 (putative pre-mRNA-splicing factor ATP-dependent RNA helicase DEAH2)
- LOC112296102 (septin and tuftelin-interacting protein 1 homolog 1)
- LOC112276824 (putative pre-mRNA-splicing factor ATP-dependent RNA helicase DEAH2)
- LOC112282519 (transcriptional repressor ILP1)
